Pathway: Xylene degradation - Mycolicibacter heraklionensis
KEGG pathway mher00622
Organism: Mycolicibacter heraklionensis (Prokaryotes > Bacteria > Actinomycetota > Mycolicibacter)
The steps and any description are KEGG's general ones. This genome's genes are matched to them by orthology.
Class: Metabolism > Xenobiotics biodegradation and metabolism

Reactions
  2-Hydroxy-2,4-pentadienoate => 4-Hydroxy-2-oxopentanoate. 2-Hydroxy-2,4-pentadienoate + H2O <=> 4-Hydroxy-2-oxopentanoate (R02601, EC 4.2.1.80). Catalysed by 2-keto-4-pentenoate hydratase: K3U94_20785.
  4-Hydroxy-2-oxopentanoate => Pyruvate + Acetaldehyde. Acetaldehyde + Pyruvate <=> 4-Hydroxy-2-oxopentanoate (R00750, EC 4.1.3.39). Catalysed by 4-hydroxy 2-oxovalerate aldolase: dmpG (K3U94_20775).
  Acetaldehyde <=> Acetyl-CoA. Acetaldehyde + CoA + NAD+ <=> Acetyl-CoA + NADH + H+ (R00228, EC 1.2.1.10). Catalysed by acetaldehyde dehydrogenase: K3U94_20780.
